RNA processing > organelle machinery > pre-RNA splicing > plastidial RNA splicing > CFM-type splicing factor families > CRS2-CAF splicing factor complexes
Physcomitrium patens, MapMan bin assignment (MapMan store resource 542)

Identifier: 16.6.1.1.1.2
Parent bin: RNA processing > organelle machinery > pre-RNA splicing > plastidial RNA splicing > CFM-type splicing factor families
Child terms with annotated genes: RNA processing > organelle machinery > pre-RNA splicing > plastidial RNA splicing > CFM-type splicing factor families > CRS2-CAF splicing factor complexes > component CAF (3)

RNA processing > organelle machinery > pre-RNA splicing > plastidial RNA splicing > CFM-type splicing factor families > CRS2-CAF splicing factor complexes > component CAF (3):
- pp3c20_21780v3.1
- pp3c23_16010v3.1
- pp3c8_14060v3.1
